AMP biosynthesis via de novo pathway in Leifsonia shinshuensis

Class: Purine metabolism. Proteins placed by automatic annotation (unreviewed entries).

Sub-pathway: AMP from IMP
Step 1 of 2: adenylosuccinate synthase (EC 6.3.4.4). Genes: purA (HNR13_000701, A0A853CT76)
  IMP + L-aspartate + GTP = N(6)-(1,2-dicarboxyethyl)-AMP + GDP + phosphate + 2 H(+) [RHEA:15753]
